acyl-[acyl-carrier protein] thioesterase pathway

Organism: Glycine max
Source: SoyCyc table of 20230103 (computationally predicted pathway/genome database)

Identifier: PWY-5142
Synonyms: acyl-ACP thioesterase pathway; acyl-[acp] thioesterase pathway
Pathway class: Fatty Acid and Lipid Biosynthesis
Linked pathways: a fatty acid -> long-chain fatty acid activation
Evidence in the reference record: computational

Summary (from the reference record of this pathway):
Acyl-ACP thioesterase releases free fatty acids from Acyl-ACPs, synthesized from de novo fatty acid biosynthesis (see fatty acid elongation -- saturated). The reaction terminates fatty acid biosynthesis. In plants, fatty acid biosynthesis occurs in the plastid and thus requires plastid-localized acyl-ACP thioesterases. The main products of acyl-ACP thioesterase are oleate (C18:0) and to a lesser extent palmitate (C16:0) in the vegetative tissues of all plants. The released free fatty acids are re-esterified to coenzyme A in the plastid envelope and exported out of plastid. There are two isoforms of acyl-ACP thioesterase, FatA and FatB. Substrate specificity of these isoforms determines the chain length and level of saturated fatty acids in plants. The highest activity of FatA is with C18:1-ACP. FatA has very low activities towards other acyl-ACPs when compared with C18:1-ACP. FatB has highest activity with C16:0-ACP. It also has significant high activity with C18:1-ACP, followed by C18:0-ACP and C16:1-ACP. Kinetics studies of FatA and FatB indicate that their substrate specificities with different acyl-ACPs came from the Kcat values, rather than from Km. Km values of the two isoforms with different substrates are similar, in the micromolar order. Domain swapping of FatA and FatB indicates the N-terminus of the isoforms determines their substrate specificities[PMID 12061798]. For those plants which predominantly accumulate medium-chain length saturated fatty acids in seeds, they evolved with specialized FatB and/or FatA thioesterases[PMID 11337402]. For example, laurate (12:0) is the predominant seed oil in coconut. Correspondingly, the medium-chain specific acyl-ACP thioesterase activity was detected in coconut seeds.

Reaction steps:
1. an acyl-[acyl-carrier protein] + H2O => a fatty acid + a soluble [acyl-carrier protein] + H+ (EC 3.1.2.14; RXN-7902)
   enzyme: acyl-[acp] thioesterase, encoded by Glyma.04G151600, Glyma.17G120400, Glyma.01G080400, Glyma.05G012300, Glyma.06G211300

Genes (5): Glyma.04G151600, Glyma.17G120400, Glyma.01G080400, Glyma.05G012300, Glyma.06G211300
